EMBL GEMs Formosa algae KMM 3553: Amino acids and related molecules
Organism: Formosa algae KMM 3553
11 reactions and 7 genes.
The model file names no subsystems; reactions are grouped by the subsystem or pathway that their identifiers have in BiGG, VMH, KEGG or MetaCyc, so a group may be only a fragment of its pathway.

1. Dihydroxy acid dehydratase  2 3 dihydroxy 3 methylpentanoate
   (R)-2,3-Dihydroxy-3-methylpentanoate -> H2O + R 2 Oxo 3 methylpentanoate  (cytosol)

2. Isoleucine dehydrogenase, EC 1.4.1.20, 1.4.1.9
   H2O + L-Isoleucine + NAD+ <-> H+ + NADH + Ammonium + R 2 Oxo 3 methylpentanoate  (cytosol)
   Genes: WP_057783265.1

3. Imidazole glycerol 3 phosphate synthase, EC 2.4.2.-, 4.1.3.-, 4.3.2.
   L-Glutamine + 5-[(5-phospho-1-deoxyribulos-1-ylamino)methylideneamino]-1-(5-phosphoribosyl)imidazole-4-carboxamide -> 5-Amino-1-(5-Phospho-D-ribosyl)imidazole-4-carboxamide + D-erythro-1-(Imidazol-4-yl)glycerol 3-phosphate + L-Glutamate + 2 H+  (cytosol)
   Genes: WP_057782060.1

4. Histidinol phosphate transaminase, EC 2.6.1.9
   L-Glutamate + 3-(Imidazol-4-yl)-2-oxopropyl phosphate -> 2-Oxoglutarate + H+ + L-Histidinol phosphate  (cytosol)
   Genes: WP_057782670.1

5. Imidazolonepropionase, EC 3.5.2, 3.5.2.7
   H2O + 4-Imidazolone-5-propanoate -> N-Formimidoyl-L-glutamate  (cytosol)
   Genes: WP_057779517.1

6. Methylmalonate semialdehyde dehydrogenase  acylating
   CoA + NAD+ + S Methylmalonate semialdehyde -> CO2 + NADH + Propanoyl-CoA  (cytosol)

7. Ornithine carbamoyltransferase, EC 2.1.3.3
   Carbamoyl phosphate + L Ornithine <-> L-Citrulline + H+ + Phosphate  (cytosol)
   Genes: WP_057780954.1

8. O succinylhomoserine lyase  methanethiol, EC 4.2.99.9
   O-Succinyl-L-homoserine + Methanethiol -> H+ + L-Methionine + Succinate  (cytosol)

9. L methionine S oxide reductase  H2O2
   Hydrogen peroxide + L-Methionine -> H2O + L Methionine S oxide  (cytosol)
   Genes: WP_057782766.1

10. L methionine S oxide reductase  trdrd, EC 1.8.4.13, 1.8.4.14
   Reduced thioredoxin + L Methionine S oxide -> H2O + L-Methionine + Oxidized thioredoxin  (cytosol)
   Genes: WP_057782766.1

11. Tryptophanase  L cysteine, EC 4.4.1.1, 4.4.1.28, 4.4.1.8
   L-Cysteine + H2O -> H+ + Hydrogen sulfide + Ammonium + Pyruvate  (cytosol)
   Genes: WP_057778723.1

Genes: WP_057782670.1, WP_057782060.1, WP_057783265.1, WP_057779517.1, WP_057782766.1, WP_057780954.1, WP_057778723.1